Organism: Zea mays CML247
Source: MaizeGDB_E2P2_CML247 E2P2 pathway table (computationally predicted pathway/genome database)

Steps:
1. a tetrahydrofolate + n-1 H2O => 5,6,7,8-tetrahydrofolate + n-1 L-glutamate (EC 3.4.19.9)
   enzyme: folate gamma-glutamyl hydrolase, encoded by Zm00023ab112450, Zm00023ab274150, Zm00023ab364040

Genes (3): Zm00023ab112450, Zm00023ab274150, Zm00023ab364040

Pathway name: glutamate removal from folates

Identifier: PWY-2161B
Pathway class: Folate Biosynthesis
Evidence in the reference record: computational

Summary (from the reference record of this pathway):
General Background Folates are required in a variety of reactions (known as one-carbon metabolism) in both bacterial and mammalian tissues, where they act as carriers of one-carbon units in various oxidation states. These one-carbon units are utilized in the biosynthesis of various cellular components, including glycine, methionine, formylmethionine, thymidylate, pantothenate and purine nucleotides. During folate biosynthesis the enzyme EC 6.3.2.12, dihydrofolate synthase, adds an L-glutamate residue to 7,8-dihydropteroate, resulting in 7,8-dihydrofolate monoglutamate, also known as H2PteGlu1. This molecule in turn is reduced by dihydrofolate reductase to tetrahydropteroyl mono-L-glutamate (tetrahydrofolate, H4PteGlu1, or THF) (see superpathway of tetrahydrofolate biosynthesis and salvage). THF can then be converted to several other folate molecules [PMID 11501996] (see folate transformations I). However, most folate molecules are further modified in cells by successive additions of L-glutamate residues, forming folate polyglutamates (or folylpoly-γ-glutamates) (see folate polyglutamylation). Most of the glutamate residues are added by γ-carboxy-linked polyglutamylation via an amide linkage to the γ-carboxylate group of the folate or folate derivative. Since these isopeptide bonds are different from the more common α-carboxyl-linked amide bonds, they are not hydrolyzed by most peptidases or proteases. About This Pathway As vertebrates are not able to synthesize folate in vivo, they are absolutely dependent on nutritional sources, making folate a vitamin. Food folates exist mainly as the polyglutamylated forms N5-methyl-tetrahydrofolate (N5-methyl-H4PteGlun) and N10-formyl-tetrahydrofolate (N10-formyl-H4PteGlun) [PMID 405403]. In animals, during the absorption of food folates, which are usually polyglutamylated, the folate derivatives are hydrolyzed to a mono-glutamate level prior to transport by the enzyme EC 3.4.19.9, γ-glutamyl hydrolase. The monoglutamylated forms are then metabolized within the enterocyte into N5-methyl-tetrahydropteroyl mono-L-glutamate. This monoglutamyl folate coenzyme is the plasma form of the vitamin [PMID 13906633, 2736319], and is transported to peripheral tissues where it is demethylated by the vitamin B12-dependent EC 2.1.1.13, methionine synthase, to monoglutamyl tetrahydrofolate (H4PteGlu1). γ-Glutamyl hydrolases were characterized from multiple sources, and exhibit either endo- or exopeptidase activity, depending on the organism and tissue of origin [PMID 6547136]. In mammals they are often lysosomal with an acidic pH optimum [PMID 2174100]. The enzyme is often sulfhydryl and zinc dependent [PMID 2867095, 2341911], may be heavily glycosylated [PMID 1150668, 8343522], and has molecular mass between 50 and 150 kDa.
